# Protein homeostasis > ubiquitin-proteasome system > ubiquitin-fold protein conjugation > ubiquitin conjugation (ubiquitylation) > ubiquitin-ligase E3 activities > RBR-type E3 ligase activities > E3 ubiquitin ligase (RBR-Helicase)

Organism: Setaria italica
Source: MapMan bin assignment (PLAZA 5.0)

Genes assigned to this bin (1):
- Seita.2G394100

Identifier: 19.2.2.1.4.4.3
Parent bin: Protein homeostasis > ubiquitin-proteasome system > ubiquitin-fold protein conjugation > ubiquitin conjugation (ubiquitylation) > ubiquitin-ligase E3 activities > RBR-type E3 ligase activities
